Pathway: Degradation of flavonoids - Pseudoalteromonas arctica
KEGG pathway part00946
Organism: Pseudoalteromonas arctica (Prokaryotes > Bacteria > other Gammaproteobacteria > Pseudoalteromonas)
Genes are placed on KEGG's reference pathway by orthology. The organism may not use every step.
Class: Metabolism > Biosynthesis of other secondary metabolites

Flavonoids are polyphenolic compounds with the C6-C3-C6 skeleton structure. Natural flavonoids, including their O-glycoside and C-glycoside forms, are synthesized as plant secondary metabolites and thus ubiquitously found in foods of plant origin. Because of the potential health benefits of dietary flavonoids, there has been much interest in characterizing the involvement of gut microbiome and identifying key metabolites and their interactions. For example, equol metabolized from soy products is known to have estrogenic activity.

Reactions
  Daidzin => Daidzein. Daidzin + H2O <=> Daidzein + beta-D-Glucose (R13051, EC 3.2.1.21). Catalysed by beta-glucosidase: bglX (PARC_a1603), bglX (PARC_a1653); beta-glucosidase: bglB (PARC_a1601), bglB (PARC_a1650).
  Genistin => Genistein. Genistin + H2O <=> Genistein + beta-D-Glucose (R13052, EC 3.2.1.21). Catalysed by beta-glucosidase: bglX; beta-glucosidase: bglB.
  Isoquercitrin => Quercetin. Isoquercitrin + H2O <=> Quercetin + beta-D-Glucose (R13065, EC 3.2.1.21). Catalysed by beta-glucosidase: bglX; beta-glucosidase: bglB.
  Naringenin 7-O-beta-D-glucoside => Naringenin. Naringenin 7-O-beta-D-glucoside + H2O <=> Naringenin + beta-D-Glucose (R13081, EC 3.2.1.21). Catalysed by beta-glucosidase: bglX; beta-glucosidase: bglB.
